Organism: Ginsengibacter hankyongi. Proteins placed by automatic annotation (unreviewed entries).

Member: 3-deoxy-8-phosphooctulonate synthase (EC 2.5.1.55). Genes: kdsA (FW778_03745, A0A5J5IK28)
  D-arabinose 5-phosphate + phosphoenolpyruvate + H2O = 3-deoxy-alpha-D-manno-2-octulosonate-8-phosphate + phosphate [RHEA:14053]

Pathway: lipopolysaccharide biosynthesis (bacterial outer membrane biogenesis) in Ginsengibacter hankyongi.
